Organism: Rattus norvegicus (translated from human by orthology)

Regulation collected from pathway and interaction resources:
1. Atr acts on [this gene product] [SPIKE; PMID 18077418]

Target: Tmem154
Identifier: A0A8I6A9P5